MapMan bin: Protein modification > cysteine disulfide formation > mitochondrion
Species: Calamus simplicifolius
Database: MapMan bin assignment (PLAZA 5.0)
Identifier: 18.12.3
Parent bin: Protein modification > cysteine disulfide formation
Child terms with annotated genes: Protein modification > cysteine disulfide formation > mitochondrion > sulfhydryl oxidase (ERV1) (2); Protein modification > cysteine disulfide formation > mitochondrion > disulfide carrier protein (MIA40) (1)

Protein modification > cysteine disulfide formation > mitochondrion > sulfhydryl oxidase (ERV1) (2):
CALSI_Maker00013499, CALSI_Maker00034855

Protein modification > cysteine disulfide formation > mitochondrion > disulfide carrier protein (MIA40) (1):
CALSI_Maker00020514
